Styrene degradation - Sphingorhabdus lutea
KEGG pathway sphl00643
Organism: Sphingorhabdus lutea (Prokaryotes > Bacteria > Alphaproteobacteria > Sphingorhabdus)
Genes are placed on KEGG's reference pathway by orthology. The organism may not use every step.
Class: Metabolism > Xenobiotics biodegradation and metabolism

[Reactions]
  4-Maleylacetoacetate <=> 4-Fumarylacetoacetate (R03181, EC 5.2.1.2). Catalysed by maleylacetoacetate isomerase: LPB140_06735.
  4-Fumarylacetoacetate => Fumarate + Acetoacetate. Acetoacetate + Fumarate <=> 4-Fumarylacetoacetate + H2O (R01364, EC 3.7.1.2). Catalysed by fumarylacetoacetate (FAA) hydrolase: LPB140_09605.
  Phenylacetonitrile => Phenylacetic acid. Phenylacetonitrile + 2 H2O <=> Phenylacetic acid + Ammonia (R07855, EC 3.5.5.1). Catalysed by nitrilase: LPB140_07360.
